Aromatic amino acid biosynthesis in Litorivicinus lipolyticus IMCC 1097

Genome GCF_009650135.1 (Gammaproteobacteria); 17 of 23 orthologous groups present.

- AroG1, 3-deoxy-D-arabino-heptulosonate 7-phosphate (DAHP) synthase (COG0722; EC 2.5.1.54): GH975_RS00875 (WP_153712691.1, 348 aa), GH975_RS07030 (WP_153713839.1, 349 aa)
- AroB, 3-dehydroquinate synthetase (COG0337; EC 4.2.3.4): GH975_RS01620 (WP_153712833.1, 358 aa)
- AroQ, 3-dehydroquinate dehydratase (COG0757; EC 4.2.1.10): GH975_RS10945 (WP_153714555.1, 147 aa)
- AroE, Shikimate 5-dehydrogenase (COG0169; EC 1.1.1.25): GH975_RS00755 (WP_153712668.1, 264 aa), GH975_RS03110 (WP_153713114.1, 281 aa)
- AroK, Shikimate kinase (COG0703; EC 2.7.1.71): GH975_RS01615 (WP_153712832.1, 161 aa)
- AroA, 5-enolpyruvylshikimate-3-phosphate synthase (COG0128; EC 2.5.1.19): GH975_RS05485 (WP_211365850.1, 731 aa)
- AroC, Chorismate synthase (COG0082; EC 4.2.3.5): GH975_RS03745 (WP_153713232.1, 363 aa)
- PheA, Chorismate mutase (COG1605; EC 5.4.99.5): GH975_RS05480 (WP_153713559.1, 364 aa)
- PheA2, Prephenate dehydratase (COG0077; EC 4.2.1.51): GH975_RS05480 (WP_153713559.1, 364 aa)
- TyrA, Prephenate dehydrogenase (COG0287; EC 1.3.1.12): GH975_RS05485 (WP_211365850.1, 731 aa)
- TrpE, Anthranilate/para-aminobenzoate synthases component I (COG0147): GH975_RS07370 (WP_153713903.1, 364 aa), GH975_RS11220 (WP_153714605.1, 504 aa)
- PabA, Anthranilate/para-aminobenzoate synthase component II (glutamine amidotransferase) (COG0512): GH975_RS11210 (WP_153714603.1, 192 aa)
- TrpD, Anthranilate phosphoribosyltransferase glycosyltransferase domain (COG0547; EC 2.4.2.18): GH975_RS11205 (WP_153714602.1, 336 aa)
- TrpF, Phosphoribosylanthranilate isomerase (COG0135; EC 5.3.1.24): GH975_RS03795 (WP_153713242.1, 210 aa)
- TrpC, Indole-3-glycerol phosphate synthase (COG0134; EC 4.1.1.48): GH975_RS11200 (WP_211365813.1, 262 aa)
- TrpA, Tryptophan synthase alpha chain (COG0159; EC 4.2.1.20): GH975_RS03805 (WP_153713244.1, 269 aa)
- TrpB, Tryptophan synthase beta chain (COG0133; EC 4.2.1.20): GH975_RS03800 (WP_153713243.1, 409 aa)
Not found in this genome: AroGA (COG2876), AroG2 (COG3200), AroD (COG0710), AroK2 (COG1685), AroH (COG4401), TrpB2 (COG1350)
